A KEGG organism pathway
Organism: Cynoglossus semilaevis (tongue sole) (Eukaryotes > Animals > Fishes > other Teleostei)
Projected from a reference pathway through KEGG orthologs, so not all of it need apply to this organism.

Interactions and regulation (reference wiring, genes placed by orthology)
  Calcium cation activates calm3a group (calm3a, calm1a, calml6, calml4a, calm2a, calml4, 103376867 [CALM], 103380713 [CALM]).
  calm3a group activates mylkb group (mylkb, mylk4a, mylk5, 103381494 [MYLK]).
  mylkb group activates myl6/myl9b/zgc:153867 by phosphorylation.
  agt activates agtr1b.
  agtr1b activates 103397278 [GNAQ] group (103397278 [GNAQ], 103390419 [GNAQ], 103390421 [GNAQ], 103398708 [GNAQ], 103397199 [GNAQ], 103379958 [GNA11]) and gna12a/gna13b/103381794 [GNA13].
  103397278 [GNAQ] group activates pla2g12a group (pla2g12a, proca1, pla2g10, pla2g12b, pla2g3, pla2g1b, pla2g4c, pla2g4ab, pla2g6, 103384363 [PLA2G], 103396933 [PLA2G], 103398106 [PLA2G], 103397705 [PLA2G]) and plcb1 group (plcb1, plcb4b, plcb3, plcb2, 103387749 [PLCB]).
  pla2g12a group activates Arachidonate.
  plcb1 group activates D-myo-Inositol 1,4,5-trisphosphate and Diacylglycerol.
  D-myo-Inositol 1,4,5-trisphosphate activates itpr1b group (itpr1b, itpr2, itpr3, 103386616 [ITPR1]).
  Diacylglycerol activates prkca group (prkca, prkcbb, prkcg, prkcda, prkcea, prkcha, prkcq, 103383625 [PRKCB], 103387794 [PRKCE]).
  prkca group activates braf group (braf, raf1a, 103397571 [ARAF], 103397124 [ARAF]).
  braf group activates map2k1/map2k2a by phosphorylation.
  map2k1/map2k2a activates mapk3/103397828 [ERK] by phosphorylation.
  mapk3/103397828 [ERK] activates lsp1a group (lsp1a, cald1a, cald1b, 103398451 [CALD1]) by phosphorylation.
  gna12a/gna13b/103381794 [GNA13] activates avpr1a/avpr1aa and arhgef12b group (arhgef12b, arhgef12a, arhgef1, arhgef11).
  avpr1a/avpr1aa activates 103397278 [GNAQ] group.
  arhgef12b group activates rhoab group (rhoab, rhoaa, 103385834 [RHOA], 103386563 [RHOA]).
  rhoab group activates rock1/rock2a/103380939 [ROCK2].
  rock1/rock2a/103380939 [ROCK2] inhibits ppp1caa group (ppp1caa, ppp1cc, ppp1cb, ppp1r12a, ppp1r12c, 103381242 [PPP1C], 103385808 [PPP1C], 103397038 [PPP1C], 103381595 [PPP1C], 103380280 [PPP1R12A], 103385321 [PPP1R12B]).
  ppp1caa group inhibits myl6/myl9b/zgc:153867 by dephosphorylation.
  L-Noradrenaline activates adra1aa group (adra1aa, adra1b, adra1d, 103389308 [ADRA1A], 103395768 [ADRA1B]).
  adra1aa group activates 103397278 [GNAQ] group and gna12a/gna13b/103381794 [GNA13].
  20-HETE inhibits kcnma1 group (kcnma1, kcnma1a, kcnmb4, 103396147 [KCNMB2], 103398891 [KCNMB2], 103396159 [KCNMB3]).
  The complex of myl6/myl9b/zgc:153867 + myh11b group (myh11b, 103383562 [MYH9s], 103383769 [MYH9s], 103393402 [MYH9s], 103393680 [MYH9s]) binds acta2.
  edn1 group (edn1, edn3b, 103388547 [EDN2], 103381389 [EDN2]) activates ednraa/103389133 [EDNRA].
  ednraa/103389133 [EDNRA] activates 103397278 [GNAQ] group and gna12a/gna13b/103381794 [GNA13].
  avp activates avpr1a/avpr1aa.
  Adenosine activates adora2aa/adora2b/103389390 [ADORA2A].
  adora2aa/adora2b/103389390 [ADORA2A] activates gnas/103386688 [GNAS].
  gnas/103386688 [GNAS] activates adcy2a group (adcy2a, adcy3a, adcy5, adcy6, adcy7, adcy8, adcy9a, adcy9b, 103399855 [ADCY1], 103396283 [ADCY1], 103394729 [ADCY2], 103384541 [ADCY4], 103384589 [ADCY6], 103380838 [ADCY8]).
  adcy2a group activates 3',5'-Cyclic AMP.
  3',5'-Cyclic AMP activates prkacaa/prkacbb/prkacba.
  prkacaa/prkacbb/prkacba activates kcnma1 group.
  prkacaa/prkacbb/prkacba inhibits mylkb group and itpr1b group.
  ppp1r14aa inhibits ppp1caa group.
  calca/calcb activates calcrl2 group (calcrl2, calcrla, ramp1, 103389261 [CALCRL], 103382230 [RAMP1], 103389557 [RAMP1], 103376926 [RAMP3]).
  calcrl2 group activates gnas/103386688 [GNAS].
  adma/adm2b activates calcrl2 group.
  Prostaglandin I2 activates ptgir.
  ptgir activates gnas/103386688 [GNAS].
  14,15-EET/11,12-EET/8,9-EET activates kcnma1 group.
  The complex of myh11b group + myl6/myl9b/zgc:153867 dissociates from acta2.
  nppa activates npr1a.
  npr1a activates 3',5'-Cyclic GMP.
  3',5'-Cyclic GMP activates prkg1.
  prkg1 activates kcnma1 group and ppp1caa group.
  prkg1 activates mrvi1 by phosphorylation.
  mrvi1 inhibits itpr1b group.
  nppb activates npr1a.
  nppal/nppcl/nppc activates npr2/103390085 [NPR2]/103393289 [NPR2].
  Nitric oxide activates gucy1a2 group (gucy1a2, gucy1a1, gucy1b2, gucy1b1).
  gucy1a2 group activates 3',5'-Cyclic GMP.

Genes
  103389308: alpha-1A adrenergic receptor-like [K04135]
  adra1aa (103397722): alpha-1A adrenergic receptor-like [K04135]
  103395768: alpha-1B adrenergic receptor-like [K04136]
  adra1b (103391200): alpha-1B adrenergic receptor isoform X1 [K04136]
  adra1d (103383807): alpha-1D adrenergic receptor [K04137]
  agt (103387045): angiotensinogen [K09821]
  agtr1b (103377268): type-1 angiotensin II receptor [K04166]
  edn1 (103393940): endothelin-1 isoform X1 [K16366]
  103388547: endothelin-2-like isoform X2 [K16367]
  103381389: endothelin-3-like [K16367]
  edn3b (103384968): endothelin-3-like [K05227]
  ednraa (103383352): endothelin-1 receptor [K04197]
  103389133: endothelin B receptor-like [K04197]
  avp (103397666): vasotocin-neurophysin VT 1-like [K05242]
  avpr1a (103382543): vasopressin V1a receptor [K04226]
  avpr1aa (103380287): arg8-vasotocin receptor-like [K04226]
  103397278: guanine nucleotide-binding protein G(q) subunit alpha-like [K04634]
  103390419: guanine nucleotide-binding protein subunit alpha-14-like isoform X1 [K04634]
  103390421: guanine nucleotide-binding protein G(q) subunit alpha-like [K04634]
  103398708: guanine nucleotide-binding protein G(q) subunit alpha [K04634]
  103397199: guanine nucleotide-binding protein G(q) subunit alpha-like isoform X1 [K04634, K04635]
  103379958: guanine nucleotide-binding protein G(q) subunit alpha-like [K04635]
  pla2g12a (103383855): group XIIA secretory phospholipase A2 [K01047; EC 3.1.1.4]
  103384363: group XIIB secretory phospholipase A2-like protein [K01047; EC 3.1.1.4]
  proca1 (103378249): protein PROCA1 [K01047; EC 3.1.1.4]
  pla2g10 (103392636): group 10 secretory phospholipase A2-like [K01047; EC 3.1.1.4]
  pla2g12b (103387578): group XIIB secretory phospholipase A2-like protein isoform X1 [K01047; EC 3.1.1.4]
  103396933: phospholipase A2-like [K01047; EC 3.1.1.4]
  pla2g3 (103389970): group 3 secretory phospholipase A2-like [K01047; EC 3.1.1.4]
  103398106: phospholipase A2-like [K01047; EC 3.1.1.4]
  pla2g1b (103398107): phospholipase A2, minor isoenzyme [K01047; EC 3.1.1.4]
  103397705: uncharacterized protein LOC103397705 isoform X1 [K01047; EC 3.1.1.4]
  pla2g4c (103393578): cytosolic phospholipase A2 gamma isoform X3 [K16342; EC 3.1.1.4]
  pla2g4ab (103395269): cytosolic phospholipase A2 isoform X1 [K16342; EC 3.1.1.4]
  pla2g6 (103383218): 85/88 kDa calcium-independent phospholipase A2 isoform X2 [K16343; EC 3.1.1.4]
  kcnma1 (103381911): calcium-activated potassium channel subunit alpha-1 isoform X1 [K04936]
  kcnma1a (103386992): calcium-activated potassium channel subunit alpha-1 isoform X2 [K04936]
  103396147: calcium-activated potassium channel subunit beta-2-like [K04938]
  103398891: calcium-activated potassium channel subunit beta-2-like isoform X1 [K04938]
  103396159: calcium-activated potassium channel subunit beta-3-like [K04939]
  kcnmb4 (103383091): calcium-activated potassium channel subunit beta-4 [K04941]
  cacna1c (103382787): LOW QUALITY PROTEIN: voltage-dependent L-type calcium channel subunit alpha-1C [K04850]
  cacna1db (103384525): voltage-dependent L-type calcium channel subunit alpha-1D-like isoform X1 [K04851]
  cacna1da (103385821): voltage-dependent L-type calcium channel subunit alpha-1D-like [K04851]
  103384398: voltage-dependent L-type calcium channel subunit alpha-1D-like [K04853]
  cacna1fa (103385395): voltage-dependent L-type calcium channel subunit alpha-1F [K04853]
  103385091: dihydropyridine-sensitive L-type skeletal muscle calcium channel subunit alpha-1 [K04857]
  103386795: LOW QUALITY PROTEIN: dihydropyridine-sensitive L-type skeletal muscle calcium channel subunit alpha-1-like [K04857]
  103376867: calmodulin-like [K02183]
  calm3a (103378057): calmodulin [K02183]
  calm1a (103378835): calmodulin [K02183]
  103380713: calmodulin [K02183]
  calml6 (103385644): calmodulin-like protein 6 [K02183]
  calml4a (103398481): calmodulin-like protein 4 isoform X1 [K02183]
  calm2a (103386893): calmodulin [K02183]
  calml4 (103379776): calmodulin-like protein 4 [K02183]
  mylkb (103392366): myosin light chain kinase, smooth muscle [K00907; EC 2.7.11.18]
  103381494: myosin light chain kinase, smooth muscle-like [K00907; EC 2.7.11.18]
  mylk4a (103396270): myosin light chain kinase family member 4 isoform X1 [K00907; EC 2.7.11.18]
  mylk5 (103393163): myosin light chain kinase, smooth muscle-like [K00907; EC 2.7.11.18]
  zgc:153867 (103385086): myosin light polypeptide 6 isoform X2 [K12751]
  myl6 (103385965): myosin light polypeptide 6-like [K12751]
  myl9b (103386121): myosin regulatory light polypeptide 9 [K12755]
  103383562: myosin-9-like isoform X1 [K10352]
  103383769: myosin-10-like [K10352]
  myh11b (103384060): myosin-11 [K10352]
  103393402: myosin-10-like [K10352]
  103393680: myosin-9 isoform X1 [K10352]
  plcb1 (103381058): 1-phosphatidylinositol 4,5-bisphosphate phosphodiesterase beta-1 isoform X1 [K05858; EC 3.1.4.11]
  plcb4b (103381059): 1-phosphatidylinositol 4,5-bisphosphate phosphodiesterase beta-4 isoform X1 [K05858; EC 3.1.4.11]
  plcb3 (103385127): 1-phosphatidylinositol 4,5-bisphosphate phosphodiesterase beta-3 [K05858; EC 3.1.4.11]
  103387749: LOW QUALITY PROTEIN: 1-phosphatidylinositol 4,5-bisphosphate phosphodiesterase beta-1-like [K05858; EC 3.1.4.11]
  plcb2 (103389807): 1-phosphatidylinositol 4,5-bisphosphate phosphodiesterase beta-2 [K05858; EC 3.1.4.11]
  itpr1b (103385989): inositol 1,4,5-trisphosphate receptor type 1 [K04958]
  103386616: LOW QUALITY PROTEIN: inositol 1,4,5-trisphosphate receptor type 1-like [K04958]
  itpr2 (103380150): inositol 1,4,5-trisphosphate receptor type 2 [K04959]
  itpr3 (103384462): inositol 1,4,5-trisphosphate receptor type 3 [K04960]
  prkca (103383975): protein kinase C alpha type [K02677; EC 2.7.11.13]
  103383625: LOW QUALITY PROTEIN: protein kinase C beta type-like [K19662; EC 2.7.11.13]
  prkcbb (103393234): protein kinase C beta type [K19662; EC 2.7.11.13]
  prkcg (103387841): protein kinase C gamma type-like isoform X1 [K19663; EC 2.7.11.13]
  prkcda (103385936): protein kinase C delta type [K06068; EC 2.7.11.13]
  103387794: protein kinase C epsilon type-like [K18050; EC 2.7.11.13]
  prkcea (103381531): protein kinase C epsilon type [K18050; EC 2.7.11.13]
  prkcha (103376918): protein kinase C eta type [K18051; EC 2.7.11.13]
  prkcq (103383100): protein kinase C theta type isoform X1 [K18052; EC 2.7.11.13]
  103397571: serine/threonine-protein kinase A-Raf-like [K08845; EC 2.7.11.1]
  103397124: serine/threonine-protein kinase A-Raf-like isoform X1 [K08845; EC 2.7.11.1]
  braf (103383021): serine/threonine-protein kinase B-raf [K04365; EC 2.7.11.1]
  raf1a (103385533): RAF proto-oncogene serine/threonine-protein kinase [K04366; EC 2.7.11.1]
  map2k1 (103380238): dual specificity mitogen-activated protein kinase kinase 1 [K04368; EC 2.7.12.2]
  map2k2a (103376625): dual specificity mitogen-activated protein kinase kinase 2 [K04369; EC 2.7.12.2]
  mapk3 (103393219): mitogen-activated protein kinase 1-like [K04371; EC 2.7.11.24]
  103397828: LOW QUALITY PROTEIN: mitogen-activated protein kinase 1-like [K04371; EC 2.7.11.24]
  lsp1a (103379941): non-muscle caldesmon-like [K12327]
  cald1a (103382882): non-muscle caldesmon-like isoform X1 [K12327]
  cald1b (103380580): caldesmon [K12327]
  103398451: non-muscle caldesmon-like [K12327]
  acta2 (103382302): actin, alpha skeletal muscle B-like [K12313]
  ppp1r14aa (103394984): protein phosphatase 1 regulatory subunit 14A [K12328]
  103381242: serine\/threonine-protein phosphatase PP1-beta catalytic subunit-like [K06269; EC 3.1.3.16]
  103385808: serine\/threonine-protein phosphatase PP1-beta catalytic subunit-like [K06269; EC 3.1.3.16]
  ppp1caa (103392690): serine\/threonine-protein phosphatase alpha-2 isoform-like [K06269; EC 3.1.3.16]
  ppp1cc (103397434): serine/threonine-protein phosphatase PP1-gamma catalytic subunit [K06269; EC 3.1.3.16]
  103397038: serine\/threonine-protein phosphatase PP1-gamma catalytic subunit-like isoform X1 [K06269; EC 3.1.3.16]
  103381595: serine\/threonine-protein phosphatase alpha-2 isoform-like [K06269; EC 3.1.3.16]
  ppp1cb (103378868): serine/threonine-protein phosphatase PP1-beta catalytic subunit [K06269; EC 3.1.3.16]
  103380280: protein phosphatase 1 regulatory subunit 12A [K06270]
  ppp1r12a (103382552): protein phosphatase 1 regulatory subunit 12A isoform X1 [K06270]
  103385321: protein phosphatase 1 regulatory subunit 12B [K12329]
  ppp1r12c (103384367): protein phosphatase 1 regulatory subunit 12C [K17457]
  gna12a (103383240): LOW QUALITY PROTEIN: guanine nucleotide-binding protein subunit alpha-12 [K04346]
  103381794: guanine nucleotide-binding protein subunit alpha-13-like [K04639]
  gna13b (103393488): guanine nucleotide-binding protein subunit alpha-13 [K04639]
  arhgef12b (103395343): rho guanine nucleotide exchange factor 12-like isoform X1 [K07532]
  arhgef12a (103378423): rho guanine nucleotide exchange factor 12 [K07532]
  arhgef1 (103388802): rho guanine nucleotide exchange factor 1 isoform X6 [K12330]
  arhgef11 (103385913): rho guanine nucleotide exchange factor 11 isoform X3 [K12331]
  rhoab (103385009): rho-related GTP-binding protein RhoA-B [K04513]
  rhoaa (103384870): rho-related GTP-binding protein RhoA-C [K04513]
  103385834: transforming protein RhoA [K04513]
  103386563: rho-related GTP-binding protein RhoA-D [K04513]
  rock1 (103396393): rho-associated protein kinase 1 isoform X1 [K04514; EC 2.7.11.39]
  103380939: rho-associated protein kinase 2-like [K17388; EC 2.7.11.39]
  rock2a (103383692): rho-associated protein kinase 2-like [K17388; EC 2.7.11.39]
  adora2aa (103397442): adenosine receptor A2a [K04266]
  103389390: adenosine receptor A2a-like isoform X1 [K04266]
  adora2b (103394908): adenosine receptor A2b [K04267]
  ptgir (103378085): prostacyclin receptor [K04263]
  calca (103379287): calcitonin gene-related peptide-like isoform X1 [K12332]
  calcb (103379830): calcitonin gene-related peptide 2 isoform X3 [K12332]
  adma (103398399): ADM [K12333]
  adm2b (103380072): ADM2 [K25343]
  calcrl2 (103384744): calcitonin gene-related peptide type 1 receptor-like isoform X1 [K04577]
  103389261: LOW QUALITY PROTEIN: calcitonin gene-related peptide type 1 receptor-like [K04577]
  calcrla (103392427): calcitonin gene-related peptide type 1 receptor [K04577]
  103382230: receptor activity-modifying protein 1-like [K08447]
  103389557: receptor activity-modifying protein 1-like [K08447]
  ramp1 (103392465): receptor activity-modifying protein 1 isoform X2 [K08447]
  103376926: receptor activity-modifying protein 3-like [K08449]
  gnas (103384508): guanine nucleotide-binding protein G(s) subunit alpha isoform X1 [K04632]
  103386688: guanine nucleotide-binding protein G(s) subunit alpha-like [K04632]
  103399855: adenylate cyclase type 1-like [K08041; EC 4.6.1.1]
  103396283: adenylate cyclase type 1-like isoform X1 [K08041; EC 4.6.1.1]
  adcy2a (103388319): adenylate cyclase type 2-like [K08042; EC 4.6.1.1]
  103394729: adenylate cyclase type 2-like [K08042; EC 4.6.1.1]
  adcy3a (103388741): adenylate cyclase type 3 [K08043; EC 4.6.1.1]
  103384541: adenylate cyclase type 4-like [K08044; EC 4.6.1.1]
  adcy5 (103391879): adenylate cyclase type 5 [K08045; EC 4.6.1.1]
  103384589: adenylate cyclase type 6-like isoform X1 [K08046; EC 4.6.1.1]
  adcy6 (103385410): adenylate cyclase type 6 [K08046; EC 4.6.1.1]
  adcy7 (103398552): adenylate cyclase type 2 isoform X2 [K08047; EC 4.6.1.1]
  103380838: adenylate cyclase type 8-like isoform X2 [K08048; EC 4.6.1.1]
  adcy8 (103396830): adenylate cyclase type 8 isoform X1 [K08048; EC 4.6.1.1]
  adcy9a (103384091): adenylate cyclase type 9-like [K08049; EC 4.6.1.1]
  adcy9b (103393051): adenylate cyclase type 9 isoform X1 [K08049; EC 4.6.1.1]
  prkacaa (103392719): cAMP-dependent protein kinase catalytic subunit alpha isoform X1 [K04345; EC 2.7.11.11]
  prkacbb (103396312): cAMP-dependent protein kinase catalytic subunit beta isoform X1 [K04345; EC 2.7.11.11]
  prkacba (103392208): cAMP-dependent protein kinase catalytic subunit beta isoform X1 [K04345; EC 2.7.11.11]
  nppa (107989131): natriuretic peptides A-like [K12334]
  nppb (103384830): brain natriuretic peptide-like [K12335]
  npr1a (103393749): atrial natriuretic peptide receptor 1 [K12323; EC 4.6.1.2]
  nppal (103384829): C-type natriuretic peptide 3-like [K12336]
  nppcl (103387940): C-type natriuretic peptide 1 [K12336]
  nppc (103394056): C-type natriuretic peptide [K12336]
  npr2 (103389042): atrial natriuretic peptide receptor 2-like [K12324; EC 4.6.1.2]
  103390085: atrial natriuretic peptide receptor 2-like [K12324; EC 4.6.1.2]
  103393289: atrial natriuretic peptide receptor 2-like [K12324; EC 4.6.1.2]
  prkg1 (103387682): cGMP-dependent protein kinase 1 isoform X2 [K07376; EC 2.7.11.12]
  mrvi1 (103398426): protein MRVI1 [K12337]
  gucy1a2 (103378532): guanylate cyclase soluble subunit alpha-2 [K12318; EC 4.6.1.2]
  gucy1a1 (103383661): guanylate cyclase soluble subunit alpha-3 isoform X2 [K12318; EC 4.6.1.2]
  gucy1b2 (103389467): guanylate cyclase soluble subunit beta-2-like [K12319; EC 4.6.1.2]
  gucy1b1 (103383673): LOW QUALITY PROTEIN: guanylate cyclase soluble subunit beta-1-like [K12319; EC 4.6.1.2]

Compounds on the reference map, across all species
Calcium cation; Diacylglycerol; Adenosine; Arachidonate; Potassium cation; Nitric oxide; L-Noradrenaline; 3',5'-Cyclic AMP; 3',5'-Cyclic GMP; D-myo-Inositol 1,4,5-trisphosphate; Prostaglandin I2; 20-HETE; 5,6-EET; 8,9-EET; 11,12-EET; 14,15-EET

This pathway is Vascular smooth muscle contraction - Cynoglossus semilaevis (tongue sole).
KEGG pathway csem04270
Class: Organismal Systems > Circulatory system

The vascular smooth muscle cell (VSMC) is a highly specialized cell whose principal function is contraction. On contraction, VSMCs shorten, thereby decreasing the diameter of a blood vessel to regulate the blood flow and pressure. The principal mechanisms that regulate the contractile state of VSMCs are changes in cytosolic Ca2+ concentration ([Ca2+]c). In response to vasoconstrictor stimuli, Ca2+ is mobilized from intracellular stores and/or the extracellular space to increase [Ca2+]c in VSMCs. The increase in [Ca2+]c, in turn, activates the Ca2+-CaM-MLCK pathway and stimulates MLC20 phosphorylation, leading to myosin-actin interactions and, hence, the development of contractile force. The sensitivity of contractile myofilaments or MLC20 phosphorylation to Ca2+ can be secondarily modulated by other signaling pathways. During receptor stimulation, the contractile force is greatly enhanced by the inhibition of myosin phosphatase. Rho/Rho kinase, PKC, and arachidonic acid have been proposed to play a pivotal role in this enhancement. The signaling events that mediate relaxation include the removal of a contractile agonist (passive relaxation) and activation of cyclic nucleotide-dependent signaling pathways in the continued presence of a contractile agonist (active relaxation). Active relaxation occurs through the inhibition of both Ca2+ mobilization and myofilament Ca2+ sensitivity in VSMCs.

Related pathways
  Arachidonic acid metabolism; Calcium signaling pathway
